Pyridoxal 5'-phosphate salvage in Derxia gummosa DSM 723

Class: Cofactor metabolism. Proteins placed by automatic annotation (unreviewed entries).

Sub-pathway: pyridoxal 5'-phosphate from pyridoxine 5'-phosphate
Step 1 of 1: pyridoxal 5'-phosphate synthase (EC 1.4.3.5). Genes: pdxH (A0A8B6X1C1)
  pyridoxine 5'-phosphate + O2 = pyridoxal 5'-phosphate + H2O2 [RHEA:15149]
  pyridoxamine 5'-phosphate + O2 + H2O = pyridoxal 5'-phosphate + H2O2 + NH4(+) [RHEA:15817]
